phospholipases

Organism: Corchorus capsularis
Source: CcapsularisCyc enzyme list, placed on PMN pathways by enzyme name (computationally predicted pathway/genome database)

Identifier: LIPASYN-PWY
Synonyms: phospholipase pathway
Pathway class: Fatty Acid and Lipid Degradation; Metabolic Clusters
Evidence in the reference record: computational

Summary (from the reference record of this pathway):
Phospholipases hydrolyze phospholipids, and are ubiquitous in all organisms. In plants, at least four types of phospholipases have been reported including phospholipase A1 (PLA1), phospholipase A2 (PLA2), phospholipase C (PLC), and phospholipase D (PLD). PLAs are directly implicated in the removal of unusual fatty acids from phospholipids for their integration into triacylglycerol. PLAs are also involved in plant signal transduction, such as responding to auxin stimulation of growth, pathogen and elicitor (reviewed in[PMID 15130548]). PLCs hydrolyze phosphotidylinositol 4,5-bisphosphate (PIP2) to inositol 1,4,5-triphosphate and diacylglycerol, and are thus important in secondary messenger pathways[PMID 11377433]. Broad physiological activities have been postulated for PLDs, including plant responses to abscisic acid, ethylene, wounding, pathogen elicitation, seed germination, water loss, and nodulation[PMID 11706190]. PLA1 and PLA2 specifically hydrolyze the sn-1 and sn-2 acyl ester bond of phospholipids, respectively. In addition to PLA, phospholipase B (PLB) sequentially removes both sn-1 and sn-2 acyl groups of phospholipids.

Reactions in order:
1. a 1-phosphatidyl-1D-myo-inositol 4,5-bisphosphate + H2O => a 1,2-diacyl-sn-glycerol + D-myo-inositol (1,4,5)-trisphosphate + H+ (EC 3.1.4.11; 3.1.4.11-RXN)
   enzyme: 1-phosphatidylinositol-4,5-bisphosphate phosphodiesterase, encoded by CCACVL1_30626, CCACVL1_30627, CCACVL1_13971, CCACVL1_10870, CCACVL1_10873, CCACVL1_10874
2. a phosphatidylcholine + H2O => phosphocholine + a 1,2-diacyl-sn-glycerol + H+ (EC 3.1.4.3; PHOSPHOLIPASE-C-RXN)
   enzyme: phosphatidylcholine phosphohydrolase, encoded by CCACVL1_10985, CCACVL1_05076, CCACVL1_10891, CCACVL1_08248, CCACVL1_10958, CCACVL1_00176, CCACVL1_21088, CCACVL1_05077
3. a phosphatidylcholine + H2O => a 1-lysophosphatidylcholine + a fatty acid + H+ (EC 3.1.1.32; PHOSPHOLIPASE-A1-RXN)
   enzyme: phospholipase A1, encoded by CCACVL1_19437, CCACVL1_16294, CCACVL1_13482, CCACVL1_22416, CCACVL1_27613, CCACVL1_15339, CCACVL1_04148, CCACVL1_18932, CCACVL1_04514, CCACVL1_04515, CCACVL1_20777, CCACVL1_08000, CCACVL1_15789, CCACVL1_15790, CCACVL1_15791, CCACVL1_15793, CCACVL1_15794, CCACVL1_12256, CCACVL1_15785, CCACVL1_15786, CCACVL1_15787, CCACVL1_15788, CCACVL1_28416, CCACVL1_18946, CCACVL1_13662, CCACVL1_12835, CCACVL1_04543, CCACVL1_09493, CCACVL1_24758, CCACVL1_00503, CCACVL1_00504, CCACVL1_23892, CCACVL1_19383, CCACVL1_19384, CCACVL1_14421, CCACVL1_28452, CCACVL1_13354, CCACVL1_15442, CCACVL1_09368, CCACVL1_09369, CCACVL1_22803
4. a phosphatidylcholine + H2O => a 2-lysophosphatidylcholine + a fatty acid + H+ (EC 3.1.1.4; PHOSPHOLIPASE-A2-RXN)
   enzyme: phosphatidylcholine sn-2 acylhydrolase, encoded by CCACVL1_17545, CCACVL1_05706, CCACVL1_16294, CCACVL1_20597, CCACVL1_13965, CCACVL1_13966, CCACVL1_07106, CCACVL1_26344, CCACVL1_14876, CCACVL1_00296, CCACVL1_20777, CCACVL1_11568, CCACVL1_30115, CCACVL1_11877, CCACVL1_12835, CCACVL1_13354, CCACVL1_26325, CCACVL1_26326
5. a phosphatidylcholine + H2O => a phosphatidate + choline + H+ (EC 3.1.4.4; PHOSCHOL-RXN)
   enzyme: phosphatidylcholine cholineesterase, encoded by CCACVL1_18644, CCACVL1_07714, CCACVL1_12572, CCACVL1_14191, CCACVL1_27035, CCACVL1_02467, CCACVL1_27070, CCACVL1_27885, CCACVL1_09123, CCACVL1_23327, CCACVL1_04835, CCACVL1_23328, CCACVL1_01525, CCACVL1_16893, CCACVL1_28516, CCACVL1_02233

Genes (85): CCACVL1_30626, CCACVL1_30627, CCACVL1_13971, CCACVL1_10870, CCACVL1_10873, CCACVL1_10874, CCACVL1_10985, CCACVL1_05076, CCACVL1_10891, CCACVL1_08248, CCACVL1_10958, CCACVL1_00176, CCACVL1_21088, CCACVL1_05077, CCACVL1_19437, CCACVL1_16294, CCACVL1_13482, CCACVL1_22416, CCACVL1_27613, CCACVL1_15339, CCACVL1_04148, CCACVL1_18932, CCACVL1_04514, CCACVL1_04515, CCACVL1_20777, CCACVL1_08000, CCACVL1_15789, CCACVL1_15790, CCACVL1_15791, CCACVL1_15793, CCACVL1_15794, CCACVL1_12256, CCACVL1_15785, CCACVL1_15786, CCACVL1_15787, CCACVL1_15788, CCACVL1_28416, CCACVL1_18946, CCACVL1_13662, CCACVL1_12835, CCACVL1_04543, CCACVL1_09493, CCACVL1_24758, CCACVL1_00503, CCACVL1_00504, CCACVL1_23892, CCACVL1_19383, CCACVL1_19384, CCACVL1_14421, CCACVL1_28452, CCACVL1_13354, CCACVL1_15442, CCACVL1_09368, CCACVL1_09369, CCACVL1_22803, CCACVL1_17545, CCACVL1_05706, CCACVL1_20597, CCACVL1_13965, CCACVL1_13966, CCACVL1_07106, CCACVL1_26344, CCACVL1_14876, CCACVL1_00296, CCACVL1_11568, CCACVL1_30115, CCACVL1_11877, CCACVL1_26325, CCACVL1_26326, CCACVL1_18644, CCACVL1_07714, CCACVL1_12572, CCACVL1_14191, CCACVL1_27035, CCACVL1_02467, CCACVL1_27070, CCACVL1_27885, CCACVL1_09123, CCACVL1_23327, CCACVL1_04835, CCACVL1_23328, CCACVL1_01525, CCACVL1_16893, CCACVL1_28516, CCACVL1_02233
